Signalling to ERK5

Organism: Canis familiaris
Source: Reactome R-CFA-198765

Inferred computationally, by protein orthology, from the curated human pathway; names of forms and residue numbers follow that pathway's proteins.

Parent pathway: Signaling by NTRK1 (TRKA)

Steps:

Reaction 1: ERK5 translocates to the nucleus
Inputs: phospho-MAPK7 [cytosol]
Outputs: phospho-MAPK7 [nucleoplasm]
Where:
  phospho-MAPK7: with O-phospho-L-threonine at 219, O4'-phospho-L-tyrosine at 221
References, PMID: 11544482
Leads on, in another pathway, to: ERK1/2/5 activate RSK1/2/3 (in Senescence-Associated Secretory Phenotype (SASP))

Genes (1): MAPK7